L-methionine biosynthesis via de novo pathway in Grimontia celer

Class: Amino-acid biosynthesis. Proteins placed by automatic annotation (unreviewed entries).

Sub-pathway: L-homoserine from L-aspartate
Step 1 of 3: aspartate kinase (EC 2.7.2.4). Genes: lysC (GCE9029_03758, A0A128FA55)
  L-aspartate + ATP = 4-phospho-L-aspartate + ADP [RHEA:23776]
Step 1 of 3: aspartate kinase (EC 2.7.2.4); homoserine dehydrogenase (EC 1.1.1.3). Genes: metL (GCE9029_04461, A0A128FCK5), thrA (GCE9029_04568, A0A128FD24)
  L-aspartate + ATP = 4-phospho-L-aspartate + ADP [RHEA:23776]
  L-homoserine + NAD(+) = L-aspartate 4-semialdehyde + NADH + H(+) [RHEA:15757]
  L-homoserine + NADP(+) = L-aspartate 4-semialdehyde + NADPH + H(+) [RHEA:15761]
Step 2 of 3: aspartate-semialdehyde dehydrogenase (EC 1.2.1.11). Genes: asd1 (GCE9029_00408, A0A128EUU4), asd2 (GCE9029_01923, A0A128F1B5)
  L-aspartate 4-semialdehyde + phosphate + NADP(+) = 4-phospho-L-aspartate + NADPH + H(+) [RHEA:24284]

Sub-pathway: L-methionine from L-homocysteine (MetE route)
Step 1 of 1: 5-methyltetrahydropteroyltriglutamate--homocysteine S-methyltransferase (EC 2.1.1.14). Genes: metE (GCE9029_01396, A0A128EYR3)
  5-methyltetrahydropteroyltri-L-glutamate + L-homocysteine = tetrahydropteroyltri-L-glutamate + L-methionine [RHEA:21196]

Sub-pathway: L-methionine from L-homocysteine (MetH route)
Step 1 of 1: methionine synthase (EC 2.1.1.13). Genes: metH (GCE9029_03757, A0A128FAM3)
  (6S)-5-methyl-5,6,7,8-tetrahydrofolate + L-homocysteine = (6S)-5,6,7,8-tetrahydrofolate + L-methionine [RHEA:11172]

Sub-pathway: O-succinyl-L-homoserine from L-homoserine
Step 1 of 1: homoserine O-succinyltransferase (EC 2.3.1.46). Genes: metA (GCE9029_03755, A0A128FA49)
  L-homoserine + succinyl-CoA = O-succinyl-L-homoserine + CoA [RHEA:22008]
